TRNA-queuosine biosynthesis in Flavobacterium cyanobacteriorum

Class: tRNA modification. Proteins placed by automatic annotation (unreviewed entries).

Member: tRNA-guanosine(34) preQ1 transglycosylase (EC 2.4.2.29). Genes: tgt (CHU92_07830, A0A255Z7X9)
  7-aminomethyl-7-carbaguanine + guanosine(34) in tRNA = 7-aminomethyl-7-carbaguanosine(34) in tRNA + guanine [RHEA:24104]
Member: S-adenosylmethionine:tRNA ribosyltransferase-isomerase (EC 2.4.99.17). Genes: queA (CHU92_11290, A0A255Z0R0)
  7-aminomethyl-7-carbaguanosine(34) in tRNA + S-adenosyl-L-methionine = epoxyqueuosine(34) in tRNA + adenine + L-methionine + 2 H(+) [RHEA:32155]
Member: epoxyqueuosine reductase (EC 1.17.99.6). Genes: queG (CHU92_12530, A0A255YXJ7)
  epoxyqueuosine(34) in tRNA + AH2 = queuosine(34) in tRNA + A + H2O [RHEA:32159]
